phaeogem Fistulifera solaris: L-selenocysteine biosynthesis II (archaea and eukaryotes)
Organism: Fistulifera solaris
4 reactions and 19 genes.

1. selenide, water dikinase (2.7.9.3-RXN)
   H2O + selenide + ATP -> selenophosphate + phosphate + AMP  (cytosol)
   Genes: (FisN_1Lh228 and FisN_1Hh228) or (FisN_36Lh053 and FisN_36Hh053) or (FisN_10Lh271 and FisN_10Hh271 and FisN_36Lh053 and FisN_36Hh053)

2. O-phospho-L-seryl-tRNASec:L-selenocysteinyl-tRNA synthase (RXN-10039)
   an O-phospho-L-seryl-[tRNASec] + selenophosphate + H2O -> an L-selenocysteinyl-[tRNAsec] + 2 phosphate  (cytosol)
   Genes: FisN_16Lh099 and FisN_16Hh099

3. seryl-tRNA synthetase (RXN0-2161)
   a tRNAsec + ATP + L-serine -> an L-seryl-[tRNAsec] + diphosphate + AMP  (cytosol)
   Genes: (FisN_24Hu255 and FisN_27Lu007) or (FisN_22Lh114 and FisN_22Hh114) or (FisN_4Lh484 and FisN_4Hh484) or (FisN_24Lu206)

4. O-phosphoseryl-tRNA(Sec) kinase (RXN-10038)
   an L-seryl-[tRNAsec] + ATP <-> an O-phospho-L-seryl-[tRNASec] + ADP + H+  (cytosol)
   Genes: (FisN_13Lh039 and FisN_13Hh039) or (FisN_17Lh041 and FisN_17Hh041)